# miR-330 (seed CAAAGCA)

Organism: Pan troglodytes
Source: TargetScanHuman 8.0
Method: default predictions from seed matches in 3' UTRs; a lower score predicts stronger repression; sites lie in this species' sequence aligned to the human 3' UTR, and genes are matched by the human symbol

Members: ptr-miR-330 GCAAAGCACACGGCCUGCAGAGA

Cumulative weighted context++ score -0.4 or lower (13):
FOXP2 SEPTIN12 AL590452.1 C3orf62 GNRHR RP11-661C8.3 C12orf55 RND3 RP6-24A23.6 RCAN1 SOSTDC1 C1QBP RNF126

Score from -0.4 to -0.2 (82):
ID2, KPNA1, PRKAB2, BMI1, RP11-676J12.7, NFATC3, VASH2, KLF10, AL627171.2, S100B, AF131215.5, NAPA, REN, ZNF367, SERTAD2, C1orf52, SUMF1, FAM107B, RAP2B, NT5DC3, GPR37, ZNF423, PRTFDC1, CRISPLD1, C16orf52,
ADH1B, BPGM, C5orf15, PJVK, CCND3, DCUN1D1, FAM154B, INTU, PRDM8, TTC33, PTGFR, TXNDC17, ITM2C, ASPRV1, RBX1, KIAA1671, PRXL2C, VAPB, SNIP1, UBL3, YPEL2, UBN2, COMMD3-BMI1, RSPO2, FAM185A,
C21orf119, GRIN2B, CADPS2, CLDN18, COA1, ATL2, LSM5, RRM1, CCN2, RAI2, SLC66A2, INSIG2, C9orf64, RUVBL1, STAU1, SNAP23, DLX1, MAT2A, AGTR2, ARMCX6, ABHD17C, FBXW4, TMEM203, SS18L2, MACROD2,
HNRNPU, CMPK1, DLX6, HSPH1, ANGEL2, TAC3, AZIN1

Score weaker than -0.2, or not scored (919):
AARD ABCA1 ABCA2 ABHD15 ABHD17B ABHD2 ABHD4 ACAP2 ACBD5 ACSL6 ACTN4 ADAM12 ADAM19 ADAMTS2 ADAMTS5 ADAT2 ADCY9 ADCYAP1R1 ADD2 ADD3 ADGRL2 ADK ADRA2A ADRA2B AFF1
AFF4 AGAP2 AGFG2 AGO1 AHSA2P AIPL1 AL021546.6 ALAS2 ALDH2 ALDH6A1 ALG14 ALG6 AMER1 AMOT ANKRD13B ANKRD33B ANKRD40 ANO6 ANTXR2 AP2M1 AP3M2 AP5M1 APBB2 APC APCDD1
APH1B APPL1 ARHGAP20 ARHGAP31 ARHGEF10 ARHGEF5 ARID5B ARK2C ARL3 ARL5A ARL5B ARL6 ASB7 ASPHD2 ASPNAT ASXL3 ATL3 ATOH1 ATP11A ATP2B1 ATP2B2 ATP2B4 ATP8A2 ATXN1L ATXN7
B3GALNT2 B3GAT2 BACH1 BCL11B BCL2L13 BCL2L2-PABPN1 BCO1 BFAR BFSP2 BHLHB9 BICRAL BLTP3B BMPR1A BMPR2 BROX BTBD9 BTG1 BTRC C10orf2 C11orf57 C12orf74 C17orf96 C1H1orf21 C1orf115 C1orf213
C20orf112 C21orf59 C3orf14 C6orf62 C7orf60 C9 C9orf171 C9orf91 CA12 CADM3 CALCOCO2 CALM1 CALML4 CAMK4 CAPRIN1 CAPZA1 CAPZB CARM1 CBFA2T2 CBX5 CBX6 CC2D1B CCDC112 CCDC71L CCNYL1
CCZ1B CD244 CD47 CDC20B CDC34 CDC37 CDC42BPA CDC73 CDH2 CDH6 CDIP1 CDK1 CDS2 CDYL2 CELF1 CELF3 CEP170 CGGBP1 CHAD CHP1 CHRM3 CHST3 CHST7 CKS1B CLDN1
CLSPN CMC1 CNBP CNKSR3 CNOT6 CNPPD1 CNPY1 COL19A1 COL6A5 COX7B CPSF7 CRBN CREB1 CREBBP CREBL2 CREBZF CRISPLD2 CRK CRP CSNK1A1 CSNK1G3 CTBS CTDSPL2 CTIF CTNNB1
CUL3 CXADR CYB5R4 CYRIA CYTH3 DAG1 DAND5 DCAF7 DCTN2 DCUN1D5 DCX DDI2 DDX19B DEK DELE1 DENND5B DENND6A DFFA DGCR2 DHX40 DIAPH2 DIO2 DIP2B DIRAS2 DKK3
DLST DNAL1 DNMT3A DOCK5 DPY19L2 DPYSL3 DPYSL5 DRP2 DTL DTWD1 DTX1 DTX4 DUSP19 DYNLL2 DYRK1A DYRK3 E2F1 EBF1 EDEM1 EDEM3 EEF2K EFEMP1 EFNA3 EFNB3 EFR3A
EFS EGR4 EIF2B2 EIF3J EIF4E EIF4EBP2 ELAVL2 ELK4 ELL ELMO1 EMB EMC7 ENAH ENTPD1 EOMES EPC1 EPOR EPS8 ERBB4 EREG ERGIC2 ERI1 ESCO1 ESR1 ETFA
ETNK1 FADS6 FAM114A1 FAM117B FAM133B FAM171B FAM177A1 FAM204A FAM78A FBLN5 FBXL17 FBXO3 FBXO30 FBXO40 FBXO45 FCHSD2 FGFR1 FKBP6 FMN1 FNBP4 FNDC3A FNDC3B FOXJ2 FOXO1 FRAS1
FRK FRMPD2 FRMPD4 FRRS1L FUBP1 FYTTD1 FZD3 FZD5 G3BP1 GAB1 GAB3 GABPB2 GABRA1 GABRA3 GABRB1 GALNT7 GAPVD1 GARRE1 GATA6 GATAD2B GATC GBX2 GDF6 GFPT1 GIGYF2
GJA3 GJA9 GJC1 GLIS3 GLS GLYR1 GNA13 GNL1 GPALPP1 GPAM GPC1 GPC5 GPCPD1 GPM6A GPR135 GPR27 GPR75 GPRASP2 GPRIN3 GRID1 GRM5 GSE1 GSKIP GTF2H1 GTF2H5
GTPBP4 HAS2 HAUS3 HCFC2 HDAC5 HECW2 HELZ HEYL HIF1A HIPK1 HIPK2 HIVEP2 HK2 HNRNPC HNRNPK HNRNPR HOOK3 HOXA3 HOXC8 HOXD12 HPCAL4 HPGD HPSE2 HRK HS3ST3B1
HSDL1 HSPA4L ID4 IGBP1 IGF2BP1 IGLON5 IGSF3 IKZF3 IL13RA1 IL17RD IL18BP IL1RAPL1 IL6R ING4 INHBA INIP IP6K1 IRS4 ITCH ITPK1 JAKMIP2 JAM2 JCAD JMY JPH1
JPH3 KANK2 KANK4 KANSL1 KAT2B KCMF1 KCNC2 KCNH1 KCNIP2 KCNRG KCTD16 KIAA1549 KIAA1614 KIF1B KIF5C KLHL23 KLHL32 KLHL7 KLK13 L1CAM LAPTM5 LCOR LDLRAD4 LETM1 LGALSL
LGI2 LHX4 LHX6 LITAF LMOD3 LNPEP LOC452797 LOC746989 LONRF3 LOXL4 LRATD1 LRP12 LRP6 LRP8 LRRC40 LSM14B LTN1 LUZP1 LYN MAF MAML1 MAN1A2 MAP2K1 MAP3K2 MAP3K9
MAPK1 MAPK10 MAPK1IP1L MAPRE2 MARCHF7 MARCKS MARK1 MAT2B MATCAP2 MB MBNL2 MBNL3 MCMBP MCTS1 MECOM MED12L MED14 MED17 MEF2A METAP2 METTL16 MGAM MGAT5 MICU3 MIEF1
MIER3 MIGA1 MINDY2 MLEC MME MMP2 MOB3C MOCS3 MPZL3 MRM2 MRPL27 MRPL42 MSL2 MTDH MTMR3 MTMR9 MTSS2 MXD1 MYH10 MYO1C MYOD1 MYPN MYRF N4BP2 NAA30
NAA35 NAA38 NAALADL2 NABP1 NAPB NBEAL1 NCEH1 NCKAP1 NCOA2 NDC1 NDNF NECAB3 NECAP2 NEK7 NEMP2 NEURL1B NFE2L1 NFIA NHSL1 NHSL2 NIBAN1 NKAIN1 NKRF NOP9 NOS1AP
NPAT NPFFR1 NPR3 NPTXR NRG3 NRIP1 NRP2 NRXN3 NSD1 NSG1 NSUN3 NUDT4 NUDT5 NUFIP2 NUP58 NXF1 OCIAD1 OCLN OGFRL1 OMD ONECUT2 OSTC OTC OTUD4 PAFAH1B2
PALM2AKAP2 PAPOLG PAPSS2 PARP11 PARVA PAX5 PCBD2 PCDH11Y PCDHA1 PCDHA10 PCDHA11 PCDHA12 PCDHA13 PCDHA2 PCDHA3 PCDHA4 PCDHA5 PCDHA6 PCDHA7 PCDHA8 PCDHA9 PCDHAC1 PCDHAC2 PCDHB15 PCGF3
PCLAF PCMT1 PCYT1B PDAP1 PDCD4 PDE1B PDE3B PDE5A PDE7B PDHB PDP2 PELO PFAS PFKFB3 PGM3 PGRMC1 PHACTR4 PHAX PHC2 PHF20 PHKA2 PHLPP2 PHOX2B PIAS1 PIMREG
PITHD1 PITPNC1 PLA2G12A PLAG1 PLEKHA3 PLEKHM3 PLXNA2 PLXNA3 POFUT4 POGK POU3F1 PPARGC1B PPIC PPM1E PPM1H PPM1K PPM1L PPP1CB PPP1R1B PPP1R9A PPP2CA PPWD1 PRDM6 PRICKLE1 PRKG1
PROX1 PRR3 PRRX1 PRUNE2 PSD3 PSD4 PSMD11 PTGFRN PTK2B PTP4A1 PTPN11 PTPN20 PTPN4 PTPRM PUM2 PURA RAB11A RAB11FIP5 RAB2B RAB3C RAB3GAP2 RABGAP1L RAD9A RAF1 RALA
RANBP3 RAP1A RAP2A RAP2C RASSF8 RAVER2 RBBP5 RBL1 RBM12 RBM15 RBM28 RBM3 RBM33 RBM7 RBMS1 RC3H1 RCAN2 RCSD1 REEP1 RELT RFLNB RFWD3 RHOBTB3 RIC8B RIMKLA
RIMS3 RLIM RNASE6 RNF111 RNF180 RNF214 RNF217 ROCK1 RORB RP11-111M22.2 RP11-315D16.2 RPP14 RPS6KA6 RRM2B RSF1 RUNX1 RUNX3 RXRA S1PR1 S1PR3 SALL4 SART3 SCG3 SCN1A SCN3B
SCN5A SCOC SDR16C5 SEC62 SELE SELENOI SEMA3A SENP2 SEPTIN10 SEPTIN11 SERBP1 SERINC3 SERP1 SESN3 SESTD1 SET SETD9 SF3B3 SFMBT2 SFRP1 SGIP1 SH3BGRL2 SH3GL2 SH3KBP1 SH3PXD2A
SHC2 SHC4 SHISA9 SHOX2 SIK2 SIK3 SIN3A SIPA1L1 SIX1 SLC17A6 SLC1A4 SLC22A17 SLC24A2 SLC25A12 SLC25A24 SLC25A45 SLC25A51 SLC28A3 SLC29A3 SLC30A4 SLC39A13 SLC46A3 SLC4A10 SLC61A1 SLC6A17
SLC7A14 SLIT2 SMAD7 SMAD9 SMARCA1 SMC1A SMG7 SMNDC1 SMTNL2 SMURF2 SNPH SNRPD3 SNX1 SNX6 SNX8 SOD2 SORBS3 SORCS1 SORD SORL1 SORT1 SOS2 SOX6 SP1 SP4
SPATA2 SPEM1 SPRED1 SPRY1 SPRYD7 SRD5A1 SREK1IP1 SRGAP2 SRPK2 SRSF1 SRSF10 SRSF9 SSBP2 ST13 ST6GAL2 ST6GALNAC3 ST8SIA3 STIM2 STRN STXBP5L SUB1 SULF2 SUSD1 SWAP70 SYNJ2BP
SYT5 SYTL4 TAP2 TARDBP TBC1D19 TBC1D25 TBCEL TBL1XR1 TBX5 TCEA3 TCEANC2 TCERG1 TDG TDRKH TEAD1 TECPR2 TENM3 TENT5C TERF2IP TET3 TFAM TFAP2B TFEB TGFBR3 TGM2
TIAL1 TIMMDC1 TIPARP TM7SF3 TMED8 TMEM106A TMEM108 TMEM167B TMEM245 TMEM248 TMEM33 TMEM44 TMEM64 TMEM65 TMEM68 TMEM86A TMOD2 TMOD3 TMTC3 TNFAIP3 TNFAIP8 TNKS TNKS2 TNRC6B TPBG
TPCN1 TPM3 TRA2B TRAK2 TRAPPC8 TRHDE TRIB2 TRIM24 TRIM3 TRIM41 TRIM44 TRIP12 TRPS1 TSFM TSHR TSHZ3 TTC22 TTC9 TTL TXNL1 TYRP1 U2SURP UBA6 UBE2G1 UBE2J1
UBE2K UBL7 UBXN7 UNKL USP1 USP13 USP15 USP2 USP37 USP47 USP9X UTP15 UTP25 VAPA VKORC1 VPS13A VPS13C VPS53 VPS54 VTI1A WDFY2 WDFY3 WDFY4 WDR37 WLS
XIAP XK XPO4 XRCC5 XTBD1 YLPM1 YOD1 YTHDC1 ZBTB10 ZBTB14 ZBTB16 ZBTB20 ZBTB34 ZBTB4 ZBTB44 ZC3H14 ZCCHC24 ZDHHC18 ZDHHC20 ZDHHC21 ZFP62 ZFP91 ZFX ZFY ZMAT3
ZMPSTE24 ZNF148 ZNF189 ZNF236 ZNF25 ZNF275 ZNF292 ZNF318 ZNF366 ZNF462 ZNF597 ZNF629 ZNF687 ZNF70 ZNF706 ZNF800 ZNRF2 ZNRF3 ZZZ3
